Protein biosynthesis > ribosome biogenesis > rRNA biosynthesis > post-transcriptional rRNA modification > pseudouridylation > rRNA pseudouridine synthase (RsuA)
Gossypium hirsutum, MapMan bin assignment (PLAZA 5.0)

Identifier: 17.1.1.2.2.2
Parent bin: Protein biosynthesis > ribosome biogenesis > rRNA biosynthesis > post-transcriptional rRNA modification > pseudouridylation

Genes assigned to this bin (2):
- Gohir.D10G211400
- Gohir.A10G203300
